MapMan bin: Cytoskeleton organisation > nuclear dynamics > nuclear shape determination
Species: Amborella trichopoda
Database: MapMan bin assignment (PLAZA 5.0)
Identifier: 20.4.3
Parent bin: Cytoskeleton organisation > nuclear dynamics
Child terms with annotated genes: Cytoskeleton organisation > nuclear dynamics > nuclear shape determination > lamin-like protein (CRWN) (2); Cytoskeleton organisation > nuclear dynamics > nuclear shape determination > regulatory factor (NEAP) (1); Cytoskeleton organisation > nuclear dynamics > nuclear shape determination > regulatory factor (SUN3/4/5) (2)

Cytoskeleton organisation > nuclear dynamics > nuclear shape determination > lamin-like protein (CRWN) (2):
- ATR0598G143
- ATR0807G122

Cytoskeleton organisation > nuclear dynamics > nuclear shape determination > regulatory factor (NEAP) (1):
ATR0796G311

Cytoskeleton organisation > nuclear dynamics > nuclear shape determination > regulatory factor (SUN3/4/5) (2):
ATR1089G140 ATR0602G241
